A KEGG organism pathway
Organism: Flavobacterium sp. GSB-24 (Prokaryotes > Bacteria > Bacteroidota > Flavobacterium)
Projected from a reference pathway through KEGG orthologs, so not all of it need apply to this organism.
Only part of this genome's gene assignments is listed here.

[Reactions]
* 3-Hydroxy-3-(4-methylpent-3-en-1-yl)glutaryl-CoA => 7-Methyl-3-oxo-6-octenoyl-CoA. 3-Hydroxy-3-(4-methylpent-3-en-1-yl)glutaryl-CoA <=> 7-Methyl-3-oxo-6-octenoyl-CoA + Acetate (R08090, EC 4.1.3.4). Catalysed by hydroxymethylglutaryl-CoA lyase: mvaB (FLGSB24_20740).

This pathway is Pinene, camphor and geraniol degradation - Flavobacterium sp. GSB-24.
KEGG pathway flf00907
Class: Metabolism > Metabolism of terpenoids and polyketides
